Path2Models BMID000000141179: Glycolysis / Gluconeogenesis
Organism: Cryptosporidium parvum (strain Iowa II)
34 reactions and 32 genes.
The model assigns no subsystems; reactions are grouped by the KEGG pathway of their KEGG reaction, so a group may be only a fragment of its pathway. Arrows are two-way because the pipeline did not curate directions.

reaction | equation | compartment | EC | gene rule | PMID
MNXR2184_i: D-fructose-1,6-bisphosphate D-glyceraldehyde-3-phosphate-lyase (glycerone-phosphate-forming) | D-fructofuranose 1,6-bisphosphate(4-) <-> D-glyceraldehyde 3-phosphate + glycerone phosphate | intracellular | 4.1.2.13 | cgd1_3020 or MetaCyc_CGD1_3020_MONOMER | -
MNXR2549_i: D-glyceraldehyde-3-phosphate:NAD+ oxidoreductase (phosphorylating) | H(+) + NADH(2-) + 3-phosphonato-D-glyceroyl phosphate(4-) <-> D-glyceraldehyde 3-phosphate + NAD(+) + phosphate | intracellular | 1.2.1.12, 1.2.1.13, 1.2.1.59 | cgd6_3790 or MetaCyc_CGD6_3790_MONOMER | -
MNXR5115_i: D-glyceraldehyde-3-phosphate aldose-ketose-isomerase | glycerone phosphate <-> D-glyceraldehyde 3-phosphate | intracellular | 5.3.1.1 | cgd1_3040 or MetaCyc_CGD1_3040_MONOMER | -
MNXR2550_i: D-glyceraldehyde-3-phosphate:NADP+ oxidoreductase (phosphorylating) | H(+) + 3-phosphonato-D-glyceroyl phosphate(4-) + NADPH <-> NADP(+) + D-glyceraldehyde 3-phosphate + phosphate | intracellular | 1.2.1.13, 1.2.1.59 | cgd6_3790 | -
MNXR649_i: Ethanol:NADP+ oxidoreductase | H(+) + NADPH + acetaldehyde <-> ethanol + NADP(+) | intracellular | 1.1.1.1, 1.1.1.184, 1.1.1.191, 1.1.1.2, 1.1.1.21, 1.1.1.215, 1.1.1.263, 1.1.1.265, 1.1.1.283, 1.1.1.71, 1.1.1.72, 1.1.1.79, 1.1.1.91 | cgd8_1720 | -
MNXR648_i: ethanol:NAD+ oxidoreductase | H(+) + NADH(2-) + acetaldehyde <-> ethanol + NAD(+) | intracellular | 1.1.1.1, 1.1.1.6, 1.1.1.71, 1.1.1.78 | cgd8_1720 or MetaCyc_CGD8_1720_MONOMER | -
MNXR59803_i: ethanol:cytochrome c oxidoreductase | 2 H(+) + 2 ferrocytochrome c + acetaldehyde <-> 2 ferricytochrome c + ethanol | intracellular | 1.1.2.8 | cgd8_1720 | -
MNXR61040_i: ethanol:cytochrome c oxidoreductase | 2 H(+) + 2 a reduced cytochrome cL + acetaldehyde <-> ethanol + 2 Cytochrome cL | intracellular | 1.1.2.7 | cgd8_1720 | -
MNXR657_i: Acetaldehyde:NAD+ oxidoreductase | H2O + acetaldehyde + NAD(+) <-> 2 H(+) + NADH(2-) + acetate | intracellular | 1.17.1.4, 1.2.1.18, 1.2.1.19, 1.2.1.21, 1.2.1.22, 1.2.1.24, 1.2.1.28, 1.2.1.3, 1.2.1.31, 1.2.1.32, 1.2.1.36, 1.2.1.39, 1.2.1.41, 1.2.1.46, 1.2.1.47, 1.2.1.48, 1.2.1.5, 1.2.1.69, 1.2.1.8, 1.5.1.12 | - | -
MNXR453_i: Acetate:CoA ligase (AMP-forming) | diphosphate(3-) + AMP + acetyl-CoA(4-) <-> CoA + acetate + ATP | intracellular | 6.2.1.1 | cgd1_3710 or MetaCyc_CGD1_3710_MONOMER | -
MNXR9724_i: Acetate:CoA ligase (ADP-forming) | CoA + acetate + ATP <-> acetyl-CoA(4-) + ADP + phosphate | intracellular | 6.2.1.13 | cgd1_3710 | -
MNXR56605_i: pyruvate:ferredoxin 2-oxidoreductase (CoA-acetylating) | H(+) + CO(2) + reduced ferredoxin + acetyl-CoA(4-) <-> CoA + oxidized ferredoxin + pyruvate | intracellular | 1.2.7.-, 1.2.7.1 | - | -
MNXR4545_i: ATP:pyruvate 2-O-phosphotransferase | pyruvate + ATP <-> H(+) + ADP + phosphoenolpyruvate | intracellular | 2.7.1.40 | cgd1_2040 or cgd4_1940 or cgd5_1470 or MetaCyc_CGD1_2040_MONOMER | -
MNXR1898_i: 2-phospho-D-glycerate hydro-lyase (phosphoenolpyruvate-forming) | H2O + phosphoenolpyruvate <-> 2-phospho-D-glycerate | intracellular | 4.2.1.11 | cgd5_1960 or MetaCyc_CGD5_1960_MONOMER | -
MNXR4195_i: 2-Phospho-D-glycerate 2,3-phosphomutase | 3-phospho-D-glycerate <-> 2-phospho-D-glycerate | intracellular | 5.4.2.1, 5.4.2.4 | cgd7_4270 or MetaCyc_CGD1_1710_MONOMER | -
MNXR4383_i: ATP:oxaloacetate carboxy-lyase (transphosphorylating;phosphoenolpyruvate-forming) | CO(2) + ADP + phosphoenolpyruvate <-> ATP + oxaloacetate | intracellular | 4.1.1.49 | cgd5_70 | -
MNXR55831_i: GTP:oxaloacetate carboxy-lyase (adding GTP;phosphoenolpyruvate-forming) | H(+) + oxaloacetate + GTP <-> CO(2) + GDP(2-) + phosphoenolpyruvate | intracellular | 4.1.1.32 | cgd5_70 | -
MNXR57656_i: ITP:oxaloacetate carboxy-lyase (adding ITP; phosphoenolpyruvate-forming) | H(+) + CO(2) + phosphoenolpyruvate + IDP <-> ITP(3-) + oxaloacetate | intracellular | 4.1.1.32, 4.1.1.49 | cgd5_70 | -
MNXR3215_i: (S)-Lactate:NAD+ oxidoreductase | H(+) + NADH(2-) + pyruvate <-> (S)-lactate + NAD(+) | intracellular | 1.1.1.27 | MetaCyc_CGD7_470_MONOMER | -
MNXR39694_i: ATP:D-fructose-6-phosphate 1-phosphotransferase | H(+) + D-fructofuranose 1,6-bisphosphate(4-) + ADP <-> ATP + beta-D-fructofuranose 6-phosphate(2-) | intracellular | 2.7.1.11 | cgd2_2130 or MetaCyc_CGD2_2130_MONOMER | -
MNXR35757_i: alpha-D-Glucose 6-phosphate ketol-isomerase | beta-D-fructofuranose 6-phosphate(2-) <-> alpha-D-glucose 6-phosphate(2-) | intracellular | 5.3.1.9 | cgd2_3200 or MetaCyc_CGD2_3200_MONOMER | -
MNXR34277_i: alpha-D-Glucose 1-phosphate 1,6-phosphomutase | alpha-D-glucose 6-phosphate(2-) <-> alpha-D-glucose 1-phosphate(2-) | intracellular | 5.4.2.10, 5.4.2.2, 5.4.2.5, 5.4.2.6, 5.4.2.8 | cgd2_3260 or cgd2_3270 or MetaCyc_CGD2_3260_MONOMER or MetaCyc_CGD2_3270_MONOMER | -
MNXR6501_i: alpha-D-Glucose 6-phosphate ketol-isomerase | alpha-D-glucose 6-phosphate(2-) <-> beta-D-glucose 6-phosphate(2-) | intracellular | 5.1.3.15, 5.3.1.9 | cgd2_3200 | -
MNXR31472_i: D-glucose-6-phosphate aldose-ketose-isomerase | beta-D-fructofuranose 6-phosphate(2-) <-> beta-D-glucose 6-phosphate(2-) | intracellular | 5.3.1.9 | cgd2_3200 or MetaCyc_CGD2_3200_MONOMER | -
MNXR5673_i: ATP:beta-D-glucose 6-phosphotransferase | H(+) + beta-D-glucose 6-phosphate(2-) + ADP <-> beta-D-glucose + ATP | intracellular | 2.7.1.1, 2.7.1.2 | cgd6_3800 | -
MNXR14975_i: Polyphosphate:D-glucose 6-phosphotransferase | beta-D-glucose + an oligophosphate <-> an oligophosphate + beta-D-glucose 6-phosphate(2-) | intracellular | 2.7.1.63 | cgd6_3800 | -
MNXR14977_i: Polyphosphate:D-glucose 6-phosphotransferase | an oligophosphate + alpha-D-glucose <-> an oligophosphate + alpha-D-glucose 6-phosphate(2-) | intracellular | 2.7.1.63 | cgd6_3800 | -
MNXR14890_i: ATP:alpha-D-glucose 6-phosphotransferase | H(+) + alpha-D-glucose 6-phosphate(2-) + ADP <-> ATP + alpha-D-glucose | intracellular | 2.7.1.1, 2.7.1.2 | cgd6_3800 or MetaCyc_CGD6_3800_MONOMER | -
MNXR14892_i: alpha-D-Glucose 6-phosphate phosphohydrolase | H2O + alpha-D-glucose 6-phosphate(2-) <-> phosphate + alpha-D-glucose | intracellular | 3.1.3.9 | cgd6_3800 | -
MNXR18584_i: ADP:D-glucose 6-phosphotransferase | H(+) + AMP + alpha-D-glucose 6-phosphate(2-) <-> ADP + alpha-D-glucose | intracellular | 2.7.1.147 | cgd6_3800 | -
MNXR18585_i: ADP:D-glucose 6-phosphotransferase | H(+) + AMP + beta-D-glucose 6-phosphate(2-) <-> beta-D-glucose + ADP | intracellular | 2.7.1.147 | cgd6_3800 | -
MNXR39683_i: D-Fructose-1,6-bisphosphate 1-phosphohydrolase | H2O + D-fructofuranose 1,6-bisphosphate(4-) <-> beta-D-fructofuranose 6-phosphate(2-) + phosphate | intracellular | 3.1.3.11 | cgd2_2130 | -
MNXR39702_i: ADP:D-fructose-6-phosphate 1-phosphotransferase | H(+) + AMP + D-fructofuranose 1,6-bisphosphate(4-) <-> ADP + beta-D-fructofuranose 6-phosphate(2-) | intracellular | 2.7.1.146 | cgd2_2130 | -
MNXR4189_i: ATP:3-phospho-D-glycerate 1-phosphotransferase | 3-phosphonato-D-glyceroyl phosphate(4-) + ADP <-> 3-phospho-D-glycerate + ATP | intracellular | 2.7.2.3 | cgd7_910 or MetaCyc_CGD7_910_MONOMER | -

Genes: cgd1_3020, MetaCyc_CGD1_3020_MONOMER, cgd8_1720, MetaCyc_CGD8_1720_MONOMER, cgd1_2040, cgd4_1940, cgd5_1470, MetaCyc_CGD1_2040_MONOMER, cgd5_1960, MetaCyc_CGD5_1960_MONOMER, cgd7_4270, MetaCyc_CGD1_1710_MONOMER, cgd6_3790, MetaCyc_CGD6_3790_MONOMER, cgd1_3040, MetaCyc_CGD1_3040_MONOMER, cgd2_2130, MetaCyc_CGD2_2130_MONOMER, cgd2_3200, MetaCyc_CGD2_3200_MONOMER, cgd2_3260, cgd2_3270, MetaCyc_CGD2_3260_MONOMER, MetaCyc_CGD2_3270_MONOMER, cgd6_3800, MetaCyc_CGD6_3800_MONOMER, cgd7_910, MetaCyc_CGD7_910_MONOMER, cgd1_3710, MetaCyc_CGD1_3710_MONOMER, cgd5_70, MetaCyc_CGD7_470_MONOMER